Organism: Spirodela polyrhiza
Source: MapMan bin assignment (PLAZA 5.0)

Genes assigned to this bin (6):
Spipo4G0007100, Spipo0G0001200, Spipo0G0150700, Spipo4G0007000, Spipo25G0014300, Spipo15G0024600

MapMan bin: Protein homeostasis > proteolysis > metallopeptidase activities > aminopeptidase activities > M20-class IAA-amino acid hydrolase
Identifier: 19.4.5.6.6
Parent bin: Protein homeostasis > proteolysis > metallopeptidase activities > aminopeptidase activities
